Organism: Brevibacterium antiquum. Proteins placed by automatic annotation (unreviewed entries).

Sub-pathway: IMP from 5-formamido-1-(5-phospho-D-ribosyl)imidazole-4-carboxamide
Step 1 of 1: IMP cyclohydrolase (EC 3.5.4.10); phosphoribosylaminoimidazolecarboxamide formyltransferase (EC 2.1.2.3). Genes: purH (BANT10_03189, A0A2H1KL45)
  IMP + H2O = 5-formamido-1-(5-phospho-D-ribosyl)imidazole-4-carboxamide [RHEA:18445]
  (6R)-10-formyltetrahydrofolate + 5-amino-1-(5-phospho-beta-D-ribosyl)imidazole-4-carboxamide = 5-formamido-1-(5-phospho-D-ribosyl)imidazole-4-carboxamide + (6S)-5,6,7,8-tetrahydrofolate [RHEA:22192]

Sub-pathway: N(1)-(5-phospho-D-ribosyl)glycinamide from 5-phospho-alpha-D-ribose 1-diphosphate
Step 1 of 2: amidophosphoribosyltransferase (EC 2.4.2.14). Genes: purF (BANT10_00840, A0A2H1IG06)
  5-phospho-beta-D-ribosylamine + L-glutamate + diphosphate = 5-phospho-alpha-D-ribose 1-diphosphate + L-glutamine + H2O [RHEA:14905]

Sub-pathway: N(2)-formyl-N(1)-(5-phospho-D-ribosyl)glycinamide from N(1)-(5-phospho-D-ribosyl)glycinamide (10-formyl THF route)
Step 1 of 1: phosphoribosylglycinamide formyltransferase 1 (EC 2.1.2.2). Genes: purN (BANT10_03190, A0A2H1KL25)
  N(1)-(5-phospho-beta-D-ribosyl)glycinamide + (6R)-10-formyltetrahydrofolate = N(2)-formyl-N(1)-(5-phospho-beta-D-ribosyl)glycinamide + (6S)-5,6,7,8-tetrahydrofolate + H(+) [RHEA:15053]

Sub-pathway: 5-amino-1-(5-phospho-D-ribosyl)imidazole from N(2)-formyl-N(1)-(5-phospho-D-ribosyl)glycinamide
Step 1 of 2: phosphoribosylformylglycinamidine synthase (EC 6.3.5.3). Genes: purS (BANT10_00826, A0A2H1IFY0), purL (BANT10_02518, A0A2H1JZ96)
  N(2)-formyl-N(1)-(5-phospho-beta-D-ribosyl)glycinamide + L-glutamine + ATP + H2O = 2-formamido-N(1)-(5-O-phospho-beta-D-ribosyl)acetamidine + L-glutamate + ADP + phosphate + H(+) [RHEA:17129]
Step 1 of 2: phosphoribosylformylglycinamidine synthase (EC 6.3.5.3); glutaminase (EC 3.5.1.2). Genes: purQ (BANT10_00825, A0A2H1IFX6)
  N(2)-formyl-N(1)-(5-phospho-beta-D-ribosyl)glycinamide + L-glutamine + ATP + H2O = 2-formamido-N(1)-(5-O-phospho-beta-D-ribosyl)acetamidine + L-glutamate + ADP + phosphate + H(+) [RHEA:17129]
  L-glutamine + H2O = L-glutamate + NH4(+) [RHEA:15889]
Step 2 of 2: phosphoribosylformylglycinamidine cyclo-ligase (EC 6.3.3.1). Genes: purM (BANT10_00841, A0A2H1IG13)
  2-formamido-N(1)-(5-O-phospho-beta-D-ribosyl)acetamidine + ATP = 5-amino-1-(5-phospho-beta-D-ribosyl)imidazole + ADP + phosphate + H(+) [RHEA:23032]

Sub-pathway: 5-amino-1-(5-phospho-D-ribosyl)imidazole-4-carboxylate from 5-amino-1-(5-phospho-D-ribosyl)imidazole (N5-CAIR route)
Step 1 of 2: 5-(carboxyamino)imidazole ribonucleotide synthase (EC 6.3.4.18). Genes: purK (BANT10_01222, A0A2H1IS34)
  5-amino-1-(5-phospho-beta-D-ribosyl)imidazole + hydrogencarbonate + ATP = 5-carboxyamino-1-(5-phospho-D-ribosyl)imidazole + ADP + phosphate + 2 H(+) [RHEA:19317]
Step 2 of 2: 5-(carboxyamino)imidazole ribonucleotide mutase (EC 5.4.99.18). Genes: purE (BANT10_01223, A0A2H1IS92)
  5-carboxyamino-1-(5-phospho-D-ribosyl)imidazole + H(+) = 5-amino-1-(5-phospho-D-ribosyl)imidazole-4-carboxylate [RHEA:13193]

Sub-pathway: 5-amino-1-(5-phospho-D-ribosyl)imidazole-4-carboxamide from 5-amino-1-(5-phospho-D-ribosyl)imidazole-4-carboxylate
Step 1 of 2: phosphoribosylaminoimidazolesuccinocarboxamide synthase (EC 6.3.2.6); phosphoribosylamine--glycine ligase (EC 6.3.4.13). Genes: purD (BANT10_00834, A0A2H1IFR2)
  5-amino-1-(5-phospho-D-ribosyl)imidazole-4-carboxylate + L-aspartate + ATP = (2S)-2-[5-amino-1-(5-phospho-beta-D-ribosyl)imidazole-4-carboxamido]succinate + ADP + phosphate + 2 H(+) [RHEA:22628]
  5-phospho-beta-D-ribosylamine + glycine + ATP = N(1)-(5-phospho-beta-D-ribosyl)glycinamide + ADP + phosphate + H(+) [RHEA:17453]
Step 2 of 2: adenylosuccinate lyase (EC 4.3.2.2). Genes: BANT10_03040 (A0A2H1KG68)
  (2S)-2-[5-amino-1-(5-phospho-beta-D-ribosyl)imidazole-4-carboxamido]succinate = 5-amino-1-(5-phospho-beta-D-ribosyl)imidazole-4-carboxamide + fumarate [RHEA:23920]
  N(6)-(1,2-dicarboxyethyl)-AMP = fumarate + AMP [RHEA:16853]

Sub-pathway: formate from 10-formyl-5,6,7,8-tetrahydrofolate
Step 1 of 1: formyltetrahydrofolate deformylase (EC 3.5.1.10). Genes: purU (BANT10_01450, A0A2H1J089), purU (BANT10_02904, A0A2H1KCF7)
  (6R)-10-formyltetrahydrofolate + H2O = (6S)-5,6,7,8-tetrahydrofolate + formate + H(+) [RHEA:19833]

Pathway: IMP biosynthesis via de novo pathway (purine metabolism) in Brevibacterium antiquum.
